# Valine, leucine and isoleucine degradation - Lacinutrix venerupis
KEGG pathway lvn00280
Organism: Lacinutrix venerupis (Prokaryotes > Bacteria > Bacteroidota > Lacinutrix)
The steps and any description are KEGG's general ones. This genome's genes are matched to them by orthology.
Class: Metabolism > Amino acid metabolism

## Propanoyl-CoA metabolism, propanoyl-CoA => succinyl-CoA (module M00741, partly present)
(1) Propanoyl-CoA => (S)-Methylmalonyl-CoA. Reaction R01859. No gene is listed for this step.
(2) (S)-Methylmalonyl-CoA <=> (R)-Methylmalonyl-CoA. (R)-Methylmalonyl-CoA <=> (S)-Methylmalonyl-CoA (R02765, EC 5.1.99.1). Catalysed by methylmalonyl-CoA/ethylmalonyl-CoA epimerase: BWR22_01110.
(3) (R)-Methylmalonyl-CoA <=> Succinyl-CoA (R00833, EC 5.4.99.2). Catalysed by methylmalonyl-CoA mutase: BWR22_10775, BWR22_10785.

## Further reactions
  L-Leucine <=> 4-Methyl-2-oxopentanoate. L-Leucine + 2-Oxoglutarate <=> 4-Methyl-2-oxopentanoate + L-Glutamate (R01090, EC 2.6.1.42). Catalysed by branched-chain amino acid aminotransferase: BWR22_03610, BWR22_04865, BWR22_09575.
  4-Methyl-2-oxopentanoate + Thiamin diphosphate => 3-Methyl-1-hydroxybutyl-ThPP. 4-Methyl-2-oxopentanoate + Thiamin diphosphate <=> 3-Methyl-1-hydroxybutyl-ThPP + CO2 (R07601, EC 1.2.4.4). Catalysed by 2-oxoisovalerate dehydrogenase E1 component: BWR22_03615, BWR22_08370.
  3-Methyl-1-hydroxybutyl-ThPP + Enzyme N6-(lipoyl)lysine <=> [Dihydrolipoyllysine-residue (2-methylpropanoyl)transferase] S-(3-methylbutanoyl)dihydrolipoyllysine + Thiamin diphosphate (R07602, EC 1.2.4.4). Catalysed by 2-oxoisovalerate dehydrogenase E1 component: BWR22_03615, BWR22_08370.
  Enzyme N6-(dihydrolipoyl)lysine => Enzyme N6-(lipoyl)lysine. Enzyme N6-(dihydrolipoyl)lysine + NAD+ <=> Enzyme N6-(lipoyl)lysine + NADH + H+ (R07618, EC 1.8.1.4). Catalysed by dihydrolipoyl dehydrogenase: BWR22_07185, BWR22_09025.
  3-Methylcrotonyl-CoA => 3-Methylglutaconyl-CoA. ATP + 3-Methylcrotonyl-CoA + HCO3- <=> ADP + Orthophosphate + 3-Methylglutaconyl-CoA (R04138, EC 6.4.1.4). Catalysed by 3-methylcrotonyl-CoA carboxylase beta subunit: BWR22_08860.
  (S)-3-Hydroxy-3-methylglutaryl-CoA => Acetoacetate. (S)-3-Hydroxy-3-methylglutaryl-CoA <=> Acetyl-CoA + Acetoacetate (R01360, EC 4.1.3.4). Catalysed by hydroxymethylglutaryl-CoA lyase: BWR22_10285.
  3-Methyl-2-oxobutanoic acid + Thiamin diphosphate => 2-Methyl-1-hydroxypropyl-ThPP. 3-Methyl-2-oxobutanoic acid + Thiamin diphosphate <=> 2-Methyl-1-hydroxypropyl-ThPP + CO2 (R07599, EC 1.2.4.4). Catalysed by 2-oxoisovalerate dehydrogenase E1 component: BWR22_03615, BWR22_08370.
  2-Methyl-1-hydroxypropyl-ThPP + Enzyme N6-(lipoyl)lysine <=> [Dihydrolipoyllysine-residue (2-methylpropanoyl)transferase] S-(2-methylpropanoyl)dihydrolipoyllysine + Thiamin diphosphate (R07600, EC 1.2.4.4). Catalysed by 2-oxoisovalerate dehydrogenase E1 component: BWR22_03615, BWR22_08370.
  (S)-3-Methyl-2-oxopentanoic acid + Thiamin diphosphate => 2-Methyl-1-hydroxybutyl-ThPP. (S)-3-Methyl-2-oxopentanoic acid + Thiamin diphosphate <=> 2-Methyl-1-hydroxybutyl-ThPP + CO2 (R07603, EC 1.2.4.4). Catalysed by 2-oxoisovalerate dehydrogenase E1 component: BWR22_03615, BWR22_08370.
  Enzyme N6-(lipoyl)lysine + 2-Methyl-1-hydroxybutyl-ThPP => [Dihydrolipoyllysine-residue (2-methylpropanoyl)transferase] S-(2-methylbutanoyl)dihydrolipoyllysine + Thiamin diphosphate. 2-Methyl-1-hydroxybutyl-ThPP + Enzyme N6-(lipoyl)lysine <=> [Dihydrolipoyllysine-residue (2-methylpropanoyl)transferase] S-(2-methylbutanoyl)dihydrolipoyllysine + Thiamin diphosphate (R07604, EC 1.2.4.4). Catalysed by 2-oxoisovalerate dehydrogenase E1 component: BWR22_03615, BWR22_08370.
  2-Methylacetoacetyl-CoA => Propanoyl-CoA + Acetyl-CoA. Propanoyl-CoA + Acetyl-CoA <=> CoA + 2-Methylacetoacetyl-CoA (R00927, EC 2.3.1.16). Catalysed by acetyl-CoA acyltransferase: BWR22_05550.
  Acetyl-CoA <=> Acetoacetyl-CoA. 2 Acetyl-CoA <=> CoA + Acetoacetyl-CoA (R00238, EC 2.3.1.16, 2.3.1.9). Catalysed by acetyl-CoA C-acetyltransferase: BWR22_07735; acetyl-CoA acyltransferase: BWR22_05550.
  (S)-Methylmalonate semialdehyde => Methylmalonate. (S)-Methylmalonate semialdehyde + NAD+ + H2O <=> Methylmalonate + NADH + H+ (R03869, EC 1.2.1.3). Catalysed by aldehyde dehydrogenase (NAD+): BWR22_08455.
  Acetoacetate <=> Acetoacetyl-CoA. Succinyl-CoA + Acetoacetate <=> Succinate + Acetoacetyl-CoA (R00410, EC 2.8.3.5). Catalysed by 3-oxoacid CoA-transferase subunit A: BWR22_01245; 3-oxoacid CoA-transferase subunit B: BWR22_01250.
  L-Valine <=> 3-Methyl-2-oxobutanoic acid. L-Valine + 2-Oxoglutarate <=> 3-Methyl-2-oxobutanoic acid + L-Glutamate (R01214, EC 2.6.1.42). Catalysed by branched-chain amino acid aminotransferase: BWR22_03610, BWR22_04865, BWR22_09575.
  L-Isoleucine <=> (S)-3-Methyl-2-oxopentanoic acid. L-Isoleucine + 2-Oxoglutarate <=> (S)-3-Methyl-2-oxopentanoic acid + L-Glutamate (R02199, EC 2.6.1.42). Catalysed by branched-chain amino acid aminotransferase: BWR22_03610, BWR22_04865, BWR22_09575.
